Organism: Brassica oleracea
Source: PlantRegMap (part 2 of 2)

Genes with the motif in their promoter, continued:
LOC106292958, LOC106310703, LOC106316474, LOC106304215, LOC106293656, LOC106328418, LOC106299924, LOC106296741, LOC106313415, LOC106337251, LOC106333065, LOC106325849, LOC106299061, LOC106328634, LOC106337527, LOC106316199, LOC106297905, LOC106315438, LOC106336790, LOC106300962, LOC106293964, LOC106336856, LOC106304313, LOC106337968, LOC106311767,
LOC106337149, LOC106294209, LOC106294148, LOC106333566, LOC106332247, LOC106342266, LOC106333923, LOC106327602, LOC106326410, LOC106335262, LOC106321040, LOC106294741, LOC106343662, LOC106313800, LOC106310380, LOC106321592, LOC106296706, LOC106321390, LOC106299002, LOC106318454, LOC106334768, LOC106297505, LOC106299773, LOC106328459, LOC106295558,
LOC106313725, LOC106309866, LOC106296982, LOC106309988, LOC106315464, LOC106334064, LOC106327346, LOC106325740, LOC106310859, LOC106319616, LOC106322088, LOC106299357, LOC106337565, LOC106313127, LOC106338682, LOC106299986, LOC106322445, LOC106323290, LOC106329288, LOC106315499, LOC106324348, LOC106311999, LOC106332954, LOC106293428, LOC106301650,
LOC106294511, LOC106312716, LOC106342807, LOC106341092, LOC106293555, LOC106327996, LOC106337422, LOC106342199, LOC106316655, LOC106318428, LOC106311203, LOC106320325, LOC106343323, LOC106311658, LOC106311627, LOC106321312, LOC106303807, LOC106335308, LOC106343619, LOC106311764, LOC106307324, LOC106342285, LOC106325000, LOC106296949, LOC106295035,
LOC106296872, LOC106302698, LOC106301778, LOC106307968, LOC106329358, LOC106299502, LOC106317834, LOC106341760, LOC106297080, LOC106329862, LOC106319167, LOC106323145, LOC106332056, LOC106294439, LOC106310881, LOC106334928, LOC106334534, LOC106305350, LOC106334639, LOC106302105, LOC106295066, LOC106317576, LOC106315024, LOC106299253, LOC106296393,
LOC106325792, LOC106292679, LOC106322896, LOC106310209, LOC106327977, LOC106304414, LOC106296758, LOC106339855, LOC106342477, LOC106328808, LOC106339801, LOC106339302, LOC106303698, LOC106311515, LOC106334593, LOC106341492, LOC106337407, LOC106332362, LOC106314556, LOC106315344, LOC106329620, LOC106342829, LOC106343778, LOC106324554, LOC106326324,
LOC106294247, LOC106340385, LOC106292903, LOC106340195, LOC106334528, LOC106331308, LOC106315686, LOC106343935, LOC106343964, LOC106333247, LOC106305450, LOC106310616, LOC106322996, LOC106344176, LOC106329102, LOC106300479, LOC106336384, LOC106321477, LOC106303861, LOC106314347, LOC106328748, LOC106342652, LOC106320871, LOC106342304, LOC106333099,
LOC106334642, LOC106306793, LOC106335251, LOC106301373, LOC106301985, LOC106332616, LOC106296396, LOC106336329, LOC106338706, LOC106316484, LOC106343781, LOC106325844, LOC106327550, LOC106293462, LOC106312469, LOC106332779, LOC106314444, LOC106342959, LOC106297646, LOC106310911, LOC106336636, LOC106309248, LOC106325735, LOC106307579, LOC106338184,
LOC106322622, LOC106327756, LOC106324831, LOC106334731, LOC106342595, LOC106319757, LOC106298597, LOC106313994, LOC106300291, LOC106308986, LOC106310998, LOC106312263, LOC106333236, LOC106324010, LOC106323812, LOC106320712, LOC106318330, LOC106334171, LOC106298378, LOC106304028, LOC106318720, LOC106333031, LOC106304986, LOC106324681, LOC106300259,
LOC106343760, LOC106313290, LOC106309907, LOC106316978, LOC106318004, LOC106296918, LOC106331905, LOC106301958, LOC106305626, LOC106335567, LOC106323345, LOC106296855, LOC106294676, LOC106342740, LOC106307286, LOC106293495, LOC106323839, LOC106293595, LOC106338002, LOC106294742, LOC106312758, LOC106315791, LOC106311231, LOC106316355, LOC106305833,
LOC106343256, LOC106303037, LOC106311886, LOC106312289, LOC106310746, LOC106303636, LOC106343830, LOC106320757, LOC106335474, LOC106316278, LOC106312943, LOC106301607, LOC106307056, LOC106298847, LOC106326780, LOC106322618, LOC106302054, LOC106292615, LOC106296241, LOC106335695, LOC106340062, LOC106312535, LOC106313788, LOC106310632, LOC106297246,
LOC106338421, LOC106333110, LOC106294156, LOC106293998, LOC106340815, LOC106299964, LOC106326960, LOC106313533, LOC106299480, LOC106296364, LOC106306203, LOC106304976, LOC106324819, LOC106294691, LOC106299566, LOC106324614, LOC106343268, LOC106296705, LOC106342358, LOC106318407, LOC106304537, LOC106340103, LOC106328821, LOC106336024, LOC106320563,
LOC106329192, LOC106318984, LOC106335928, LOC106311721, LOC106320707, LOC106303806, LOC106326678, LOC106333680, LOC106338148, LOC106300516, LOC106300523, LOC106309567, LOC106344788, LOC106294947, LOC106295513, LOC106324647, LOC106294653, LOC106298530, LOC106314250, LOC106296985, LOC106297660, LOC106301336, LOC106307016, LOC106300570, LOC106319402,
LOC106319351, LOC106336361, LOC106303024, LOC106301903, LOC106311486, LOC106293534, LOC106315394, LOC106311977, LOC106324306, LOC106296320, LOC106334963, LOC106317701, LOC106330618, LOC106324232, LOC106337227, LOC106319488, LOC106320927, LOC106333991, LOC106301742, LOC106331216, LOC106333003, LOC106308422, LOC106318928, LOC106296407, LOC106326825,
LOC106300676, LOC106334985, LOC106335788, LOC106328176, LOC106297356, LOC106311077, LOC106324251, LOC106297180, LOC106299055, LOC106318056, LOC106324285, LOC106335043, LOC106305155, LOC106338075, LOC106294115, LOC106338875, LOC106335806, LOC106344633, LOC106340839, LOC106316765, LOC106312217, LOC106292197, LOC106325120, LOC106304708, LOC106309865,
LOC106331981, LOC106301294, LOC106312412, LOC106308717, LOC106307382, LOC106341447, LOC106314286, LOC106315402, LOC106337846, LOC106295304, LOC106317359, LOC106340215, LOC106324089, LOC106331912, LOC106313111, LOC106339506, LOC106293617, LOC106319787, LOC106304969, LOC106317272, LOC106326066, LOC106299689, LOC106303112, LOC106293754, LOC106326502,
LOC106305228, LOC106304137, LOC106318970, LOC106316387, LOC106295552, LOC106297060, LOC106333542, LOC106334625, LOC106309615, LOC106309735, LOC106318895, LOC106312777, LOC106331487, LOC106321186, LOC106302072, LOC106324839, LOC106326183, LOC106335987, LOC106310518, LOC106297802, LOC106296817, LOC106331767, LOC106303855, LOC106318700, LOC106319071,
LOC106300402, LOC106304947, LOC106312447, LOC106344024, LOC106335263, LOC106306514, LOC106309846, LOC106342839, LOC106304258, LOC106330894, LOC106296510, LOC106319298, LOC106319644, LOC106306455, LOC106297522, LOC106333419, LOC106301046, LOC106327876, LOC106326556, LOC106332618, LOC106320068, LOC106329687, LOC106342500, LOC106327745, LOC106297864,
LOC106319110, LOC106336507, LOC106331385, LOC106304943, LOC106342288, LOC106304881, LOC106315119, LOC106313372, LOC106313387, LOC106325251, LOC106303082, LOC106336849, LOC106314343, LOC106316027, LOC106308021, LOC106343110, LOC106325029, LOC106329574, LOC106303681, LOC106310535, LOC106315935, LOC106296936, LOC106294104, LOC106335834, LOC106324538,
LOC106297818, LOC106300595, LOC106325978, LOC106306444, LOC106304338, LOC106319605, LOC106305806, LOC106297083, LOC106300182, LOC106321235, LOC106295179, LOC106305723, LOC106300571, LOC106308289, LOC106305270, LOC106293045, LOC106337806, LOC106342382, LOC106311912, LOC106324942, LOC106304329, LOC106328067, LOC106328011, LOC106335780, LOC106325708,
LOC106336524, LOC106319897, LOC106339326, LOC106317238, LOC106292545, LOC106329451, LOC106292804, LOC106295685, LOC106335668, LOC106301195, LOC106318149, LOC106298087, LOC106306914, LOC106309607, LOC106316576, LOC106298868, LOC106307386, LOC106312614, LOC106313975, LOC106317587, LOC106331865, LOC106332649, TRNAK-UUU, LOC106304722, LOC106294640,
LOC106326782, LOC106322912, LOC106334217, LOC106297166, LOC106294762, LOC106299333, LOC106292718, LOC106328728, LOC106327715, LOC106328597, LOC106320411, LOC106341667, LOC106295794, LOC106325132, LOC106307940, LOC106339492, LOC106326008, LOC106318568, LOC106323403, LOC106293936, LOC106342079, LOC106332765, LOC106309955, LOC106293055, LOC106298557,
LOC106303798, LOC106310721, LOC106343719, LOC106320585, LOC106339498, LOC106292737, LOC106313757, LOC106300995, LOC106309531, LOC106303994, LOC106341929, LOC106337167, LOC106296770, LOC106342605, LOC106343867, LOC106317730, LOC106322434, LOC106325813, LOC106304462, LOC106344009, LOC106344942, LOC106293559, LOC106327249, LOC106292344, LOC106333840,
LOC106344294, LOC106321512, LOC106309008, LOC106336004, LOC106307165, LOC106296868, LOC106332579, LOC106307886, LOC106314959, LOC106341950, LOC106300337, LOC106320836, LOC106328904, LOC106316476, LOC106301049, LOC106296299, LOC106332208, LOC106301646, LOC106337431, LOC106304144, LOC106316893, LOC106332723, LOC106293239, LOC106315566, LOC106343025,
LOC106321005, LOC106310387, LOC106342180, LOC106313140, LOC106305209, LOC106306563, LOC106335304, LOC106296978, LOC106324233, LOC106296130, LOC106330266, LOC106308858, LOC106311179, LOC106332055, LOC106312260, LOC106309363, LOC106340756, LOC106329135, LOC106314281, LOC106326269, LOC106326880, LOC106305330, LOC106295666, LOC106296556, LOC106311466,
LOC106305018, LOC106344651, LOC106303844, LOC106305804, LOC106305202, LOC106319342, LOC106319387, LOC106302896, LOC106311847, LOC106327135, LOC106324625, LOC106292221, LOC106307647, LOC106301530, LOC106306700, LOC106319689, LOC106336530, LOC106343698, LOC106300185, LOC106305694, LOC106319141, LOC106335857, LOC106307983, LOC106308188, LOC106344312,
LOC106314312, LOC106323487, LOC106302080, LOC106294768, LOC106305530, LOC106307160, LOC106324943, LOC106310139, LOC106292723, LOC106310038, LOC106304433, LOC106343379, LOC106341518, LOC106334346, LOC106326842, LOC106302281, LOC106295890, LOC106331944, LOC106300913, LOC106339735, LOC106296072, LOC106298299, LOC106320765, LOC106334279, LOC106308315,
LOC106293355, LOC106293996, LOC106319459, LOC106294077, LOC106307530, LOC106299897, LOC106312329, LOC106307246, LOC106343813, LOC106292625, LOC106312367, LOC106331370, LOC106293047, LOC106337051, LOC106325270, LOC106311144, LOC106321085, LOC106313201, LOC106317258, LOC106308282, LOC106329276, LOC106319941, LOC106303175, LOC106296520, LOC106327986,
LOC106330542, LOC106303709, LOC106303637, LOC106310700, LOC106344390, LOC106343583, LOC106337951, LOC106323509, LOC106311042, LOC106309783, LOC106314083, LOC106339870, LOC106301273, LOC106334931, LOC106343809, LOC106334786, LOC106342032, LOC106308771, LOC106309111, LOC106326047, LOC106316761, LOC106316463, LOC106310657, LOC106317467, LOC106293235,
LOC106303733, LOC106309894, LOC106341933, LOC106306241, LOC106318593, LOC106325404, LOC106311382, LOC106342912, LOC106343082, LOC106299267, LOC106306535, LOC106327132, LOC106304692, LOC106317872, LOC106331614, LOC106315538, LOC106337042, LOC106306987, LOC106323113, LOC106303122, LOC106327909, LOC106315531, LOC106333917, LOC106302656, LOC106337040,
LOC106345106, LOC106321631, LOC106321644, LOC106333493, LOC106302991, LOC106308786, LOC106292843, LOC106340024, LOC106336838, LOC106305263, LOC106327480, LOC106344231, LOC106306027, LOC106304453, LOC106302039, LOC106342963, TRNAP-AGG, LOC106293191, LOC106317388, LOC106333859, LOC106334282, LOC106319332, LOC106307717, LOC106294117, LOC106303253,
LOC106323073, LOC106306764, LOC106324588, LOC106295374, LOC106294133, LOC106318012, LOC106316708, LOC106300943, LOC106307497, LOC106309573, LOC106338465, LOC106336406, LOC106316495, LOC106309717, LOC106341934, LOC106316511, LOC106311597, LOC106343391, LOC106316880, LOC106295569, LOC106325405, LOC106292831, LOC106310509, LOC106299194, LOC106302412,
LOC106332534, LOC106296589, LOC106316838, LOC106335075, LOC106294268, LOC106294382, LOC106319202, LOC106328283, LOC106326078, LOC106317580, LOC106319979, LOC106300933, LOC106300194, LOC106337286, LOC106325465, LOC106342030, LOC106310913, LOC106306438, LOC106309025, LOC106327164, LOC106341354, LOC106315349, LOC106329394, LOC106310345, LOC106324612,
LOC106338642, LOC106315245, LOC106298480, LOC106302045, LOC106316409, LOC106295684, LOC106332552, LOC106303515, LOC106329921, LOC106334241, LOC106329561, LOC106343063, LOC106307134, LOC106329167, LOC106324543, LOC106344827, LOC106341470, LOC106331835, LOC106342680, LOC106320037, LOC106300647, LOC106301236, TRNAE-CUC, LOC106339996, LOC106311705,
LOC106311968, LOC106334223, LOC106336829, LOC106313170, LOC106335092, LOC106293196, LOC106313879, LOC106344584, LOC106336605, LOC106313578, LOC106295301, LOC106328376, LOC106310494, LOC106335565, LOC106297031, LOC106319231, LOC106301828, LOC106304498, LOC106318005, LOC106303750, LOC106301219, LOC106317164, LOC106332907, LOC106317895, LOC106304345,
LOC106343862, LOC106329500, LOC106301326, LOC106312362, LOC106307689, LOC106307873, LOC106308728, LOC106328758, LOC106296952, LOC106343864, LOC106319386, LOC106296313, LOC106334294, LOC106309757, LOC106331619, LOC106317893, LOC106339316, LOC106297739, LOC106301281, LOC106293965, LOC106331908, LOC106314848, LOC106337799, LOC106317442, LOC106322871,
LOC106343560, LOC106334929, LOC106327225, LOC106308980, LOC106319558, LOC106294542, LOC106312276, LOC106323484, LOC106342830, LOC106334203, LOC106299315, LOC106318686, LOC106317780, LOC106315017, LOC106309962, LOC106315922, LOC106300211, LOC106294800, LOC106303850, LOC106339517, LOC106342325, LOC106336302, LOC106342011, LOC106328075, LOC106295668,
LOC106303859, LOC106292698, LOC106318909, LOC106341947, LOC106300249, LOC106324245, LOC106296984, LOC106304776, LOC106297555, LOC106343096, LOC106298976, LOC106315529, LOC106312186, LOC106337039, LOC106330117, LOC106316628, LOC106325010, LOC106325483, LOC106314994, LOC106329253, LOC106329302, LOC106318636, LOC106326998, LOC106340947, LOC106327989,
LOC106335317, LOC106324733, LOC106308794, LOC106300012, LOC106324407, LOC106306162, LOC106298625, LOC106334120, LOC106305638, LOC106339975, LOC106293615, LOC106296988, LOC106313898, LOC106305765, LOC106325441, LOC106341805, LOC106319978, LOC106319970, LOC106328389, LOC106305980, LOC106323943, LOC106328624, LOC106299595, LOC106299530, LOC106331620,
LOC106305257, LOC106334665, LOC106314034, LOC106340183, LOC106295990, LOC106306892, LOC106300406, LOC106330260, LOC106313392, LOC106321776, LOC106327018, LOC106317028, LOC106342857, LOC106309050, LOC106303192, LOC106327994, LOC106304148, LOC106341958, LOC106329439, LOC106302946, LOC106344554, LOC106304080, LOC106319673, LOC106295015, LOC106315777,
LOC106303943, LOC106319019, LOC106323434, TRNAF-GAA, LOC106324869, LOC106319366, LOC106293734, LOC106309572, LOC106294661, LOC106324465, LOC106313633, LOC106327948, LOC106292965, LOC106307002, LOC106342025, LOC106338648, LOC106334549, LOC106294386, LOC106313418, LOC106339562, LOC106343328, LOC106293100, LOC106300879, LOC106296931, LOC106292690,
LOC106338849, LOC106304495, LOC106327324, LOC106310142, LOC106294694, LOC106320893, LOC106343137, LOC106326577, LOC106335045, LOC106305370, LOC106295222, LOC106317245, LOC106325505, LOC106340505, LOC106318123, LOC106343235, LOC106301143, LOC106332936, LOC106305264, LOC106315642, LOC106326141, LOC106323993, LOC106315533, LOC106321745, LOC106332627,
LOC106319513, LOC106330274, LOC106326436, LOC106342814, LOC106341540, LOC106344637, LOC106332535, LOC106344524, LOC106312207, LOC106318237, LOC106294234, LOC106305268, LOC106297052, LOC106295433, LOC106323529, LOC106342309, LOC106332626, LOC106319090, LOC106343064, LOC106341879, LOC106305854, LOC106292973, LOC106338482, LOC106318048, LOC106315376,
LOC106300148, LOC106326890, LOC106342758, LOC106296063, LOC106300940, LOC106305620, LOC106328573, LOC106326637, LOC106328926, LOC106338271, LOC106336541, LOC106294041, LOC106309942, LOC106339445, LOC106303987, LOC106294235, LOC106306421, LOC106323955, LOC106340629, TRNAP-UGG, LOC106303622, LOC106316404, LOC106326272, LOC106331724, LOC106317212,
LOC106329977, LOC106345052, LOC106329391, LOC106319227, LOC106319385, LOC106313951, LOC106318760, LOC106338749, LOC106343400, LOC106315811, LOC106313515, LOC106340491, LOC106314697, LOC106293538, LOC106304458, LOC106339398, LOC106318433, LOC106336144, LOC106303822, LOC106336981, LOC106329920, LOC106303270, LOC106295548, LOC106318799, LOC106309282,
LOC106344099, LOC106324184, LOC106301441, LOC106318213, LOC106328671, LOC106301744, LOC106318085, LOC106337543, LOC106323610, LOC106318882, LOC106299251, LOC106341156, LOC106335880, LOC106342673, LOC106333206, LOC106313672, LOC106338457, LOC106328730, LOC106304095, LOC106303892, LOC106298550, LOC106312053, LOC106326878, LOC106340080, LOC106314854,
LOC106317731, LOC106301304, LOC106311616, LOC106304295, LOC106337028, LOC106330633, LOC106316009, LOC106336536, LOC106307122, LOC106345102, LOC106312360, LOC106315771, LOC106320393, LOC106298934, LOC106303429, LOC106312820, LOC106318016, LOC106339663, LOC106295722, LOC106329057, LOC106310908, LOC106298746, LOC106340518, LOC106310316, LOC106315925,
LOC106343865, LOC106297024, LOC106310342, LOC106312216, LOC106304267, LOC106313420, LOC106313791, LOC106324769, LOC106340908, LOC106301912, LOC106339307, LOC106336293, LOC106323790, LOC106299039, LOC106338296, LOC106316716, LOC106315732, LOC106301078, LOC106325094, LOC106334987, LOC106293786, LOC106345059, LOC106340142, LOC106339788, LOC106335273,
LOC106340189, LOC106305724, LOC106331064, LOC106330012, LOC106344715, LOC106320672, LOC106315098, LOC106321391, LOC106313330

Regulon: LOC106311949 targets
